Organism: Burkholderia lata. Proteins placed by automatic annotation (unreviewed entries).

Sub-pathway: AMP from IMP
Step 2 of 2: adenylosuccinate lyase (EC 4.3.2.2). Genes: Bcep18194_A3752 (Q39JL3)
  (2S)-2-[5-amino-1-(5-phospho-beta-D-ribosyl)imidazole-4-carboxamido]succinate = 5-amino-1-(5-phospho-beta-D-ribosyl)imidazole-4-carboxamide + fumarate [RHEA:23920]
  N(6)-(1,2-dicarboxyethyl)-AMP = fumarate + AMP [RHEA:16853]

Pathway: AMP biosynthesis via de novo pathway (purine metabolism) in Burkholderia lata.
